Cofactor and Prosthetic Group Biosynthesis in Herbaspirillum hiltneri N3
Subsystem of EMBL GEMs Herbaspirillum hiltneri N3, a genome-scale metabolic model of Herbaspirillum hiltneri N3. It holds 137 reactions and 119 genes.
The model file names no subsystems; reactions are grouped by the subsystem or pathway that their identifiers have in BiGG, VMH, KEGG or MetaCyc, so a group may be only a fragment of its pathway.

reaction | equation | compartment | EC | gene rule | PMID
ACPS1: Acyl-carrier protein synthase | Apoprotein + CoA => Acyl carrier protein + H+ + Adenosine 3',5'-bisphosphate | cytosol | 2.7.8.7 | WP_016833557.1 | -
ADCS: 4-amino-4-deoxychorismate synthase | Chorismate + L-Glutamine => 4-amino-4-deoxychorismate + L-Glutamate | cytosol | 2.6.1.85 | WP_053200565.1 | -
ADCL: 4-aminobenzoate synthase | 4-amino-4-deoxychorismate => 4-Aminobenzoate + H+ + Pyruvate | cytosol | 4.1.3.38 | WP_053197741.1 or WP_053200565.1 | -
DHPS2: Dihydropteroate synthase | 4-Aminobenzoate + 6-hydroxymethyl-dihydropterin pyrophosphate => Dihydropteroate + Diphosphate | cytosol | 2.5.1.15 | WP_053199964.1 | -
DHFS: Dihydrofolate synthase | ATP + Dihydropteroate + L-Glutamate => ADP + 7,8-Dihydrofolate + H+ + Phosphate | cytosol | 6.3.2.17 | WP_053196639.1 | -
DHFR: Dihydrofolate reductase | 7,8-Dihydrofolate + H+ + NADPH <=> NADP+ + 5,6,7,8-Tetrahydrofolate | cytosol | 1.5.1.3 | WP_053200588.1 | -
DXPS: 1-deoxy-D-xylulose 5-phosphate synthase | Glyceraldehyde 3-phosphate + H+ + Pyruvate => CO2 + 1-deoxy-D-xylulose 5-phosphate | cytosol | 2.2.1.7 | WP_053195154.1 | -
DXPRIi: 1-deoxy-D-xylulose reductoisomerase | 1-deoxy-D-xylulose 5-phosphate + H+ + NADPH => 2-C-methyl-D-erythritol 4-phosphate + NADP+ | cytosol | 1.1.1.267 | WP_053197638.1 | -
MEPCT: 2-C-methyl-D-erythritol 4-phosphate cytidylyltransferase | 2-C-methyl-D-erythritol 4-phosphate + CTP + H+ => 4-(cytidine 5'-diphospho)-2-C-methyl-D-erythritol + Diphosphate | cytosol | 2.7.7.60 | WP_053197268.1 | -
CDPMEK: 4-(cytidine 5'-diphospho)-2-C-methyl-D-erythritol kinase | 4-(cytidine 5'-diphospho)-2-C-methyl-D-erythritol + ATP => 2-phospho-4-(cytidine 5'-diphospho)-2-C-methyl-D-erythritol + ADP + H+ | cytosol | 2.7.1.148 | WP_053195077.1 | -
MECDPS: 2-C-methyl-D-erythritol 2,4-cyclodiphosphate synthase | 2-phospho-4-(cytidine 5'-diphospho)-2-C-methyl-D-erythritol => 2-C-methyl-D-erythritol 2,4-cyclodiphosphate + CMP | cytosol | 4.6.1.12 | WP_053197266.1 | -
MECDPDH2: 2C-methyl-D-erythritol 2,4 cyclodiphosphate dehydratase | 2-C-methyl-D-erythritol 2,4-cyclodiphosphate + NADH => 1-hydroxy-2-methyl-2-(E)-butenyl 4-diphosphate + H2O + NAD+ | cytosol | - | WP_053197397.1 or WP_053198079.1 | -
DMPPS: 1-hydroxy-2-methyl-2-(E)-butenyl 4-diphosphate reductase (dmpp) | H+ + 1-hydroxy-2-methyl-2-(E)-butenyl 4-diphosphate + NADH => Dimethylallyl diphosphate + H2O + NAD+ | cytosol | 1.17.1.2 | WP_053196749.1 or WP_083458148.1 | -
DMATT: Dimethylallyltranstransferase | Dimethylallyl diphosphate + Isopentenyl diphosphate => Geranyl diphosphate + Diphosphate | cytosol | 2.5.1.1 | WP_053195153.1 | -
GRTT: Geranyltranstransferase | Geranyl diphosphate + Isopentenyl diphosphate => Farnesyl diphosphate + Diphosphate | cytosol | 2.5.1.10 | WP_053195153.1 or WP_053197767.1 | -
HEMEOS: Heme O synthase | Farnesyl diphosphate + H2O + Protoheme => Heme O + Diphosphate | cytosol | 2.5.1.- | WP_053195339.1 | -
OCTDPS: Octaprenyl pyrophosphate synthase | Farnesyl diphosphate + 5 Isopentenyl diphosphate => All-trans-Octaprenyl diphosphate + 5 Diphosphate | cytosol | 2.5.1.90 | WP_053194818.1 | -
DHNAOT: 1,4-dihydroxy-2-naphthoate octaprenyltransferase | 1,4-Dihydroxy-2-naphthoate + All-trans-Octaprenyl diphosphate => 2-Demethylmenaquinone 8 + CO2 + H+ + Diphosphate | cytosol | - | - | -
AMMQT8_2: S-adenosylmethione:2-demethylmenaquinone methyltransferase | 2-Demethylmenaquinone 8 + S-Adenosyl-L-methionine => S-Adenosyl-L-homocysteine + H+ + Menaquinone 8 | cytosol | - | WP_053195091.1 | -
ASPO4: L-aspartate oxidase | L-Aspartate + Menaquinone 8 => H+ + Iminoaspartate + Menaquinol 8 | cytosol | - | WP_053197713.1 | -
QULNS: Quinolinate synthase | Dihydroxyacetone phosphate + Iminoaspartate => 2 H2O + Phosphate + Quinolinate | cytosol | 2.5.1.72 | WP_053197704.1 | -
NNDPR: Nicotinate-nucleotide diphosphorylase (carboxylating) | 2 H+ + 5-Phospho-alpha-D-ribose 1-diphosphate + Quinolinate => CO2 + Nicotinate D-ribonucleotide + Diphosphate | cytosol | 2.4.2.19 | WP_053197706.1 | -
HBZOPT: Hydroxybenzoate octaprenyltransferase | 4-Hydroxybenzoate + All-trans-Octaprenyl diphosphate => 3-Octaprenyl-4-hydroxybenzoate + Diphosphate | cytosol | 2.5.1.39 | WP_053195765.1 | -
OPHBDC: Octaprenyl-hydroxybenzoate decarboxylase | 3-Octaprenyl-4-hydroxybenzoate + H+ => 2-Octaprenylphenol + CO2 | cytosol | 4.1.1.98 | WP_053195040.1 or WP_053195749.1 or (WP_053195040.1 and WP_053195749.1) | -
OPHHX: 2-Octaprenylphenol hydroxylase | 2-Octaprenylphenol + 0.5 O2 => 2-Octaprenyl-6-hydroxyphenol | cytosol | - | WP_053195094.1 | -
UDCPDPS: Undecaprenyl diphosphate synthase | Farnesyl diphosphate + 8 Isopentenyl diphosphate => 8 Diphosphate + Undecaprenyl diphosphate | cytosol | 2.5.1, 2.5.1.31, 2.5.1. | WP_083457787.1 | -
IPDPS: 1-hydroxy-2-methyl-2-(E)-butenyl 4-diphosphate reductase (ipdp) | H+ + 1-hydroxy-2-methyl-2-(E)-butenyl 4-diphosphate + NADH => H2O + Isopentenyl diphosphate + NAD+ | cytosol | 1.17.1.2 | WP_053196749.1 or WP_083458148.1 | -
PDX5PS: Pyridoxine 5'-phosphate synthase | 1-deoxy-D-xylulose 5-phosphate + NAD+ + O-Phospho-4-hydroxy-L-threonine => CO2 + H+ + 2 H2O + NADH + Pyridoxine 5'-phosphate + Phosphate | cytosol | - | WP_053196022.1 and WP_053196888.1 | -
PDX5POi: Pyridoxine 5'-phosphate oxidase | O2 + Pyridoxine 5'-phosphate => Hydrogen peroxide + Pyridoxal 5'-phosphate | cytosol | 1.4.3.5 | WP_053195980.1 | -
ALATA_D2: D-alanine transaminase | D-Alanine + Pyridoxal 5'-phosphate => Pyridoxamine 5'-phosphate + Pyruvate | cytosol | - | WP_053200706.1 | -
PYAM5PO: Pyridoxamine 5'-phosphate oxidase | H2O + O2 + Pyridoxamine 5'-phosphate => Hydrogen peroxide + Ammonium + Pyridoxal 5'-phosphate | cytosol | 1.4.3.5 | WP_053195980.1 | -
ALATA_L2: Alanine transaminase | L-Alanine + Pyridoxal 5'-phosphate => Pyridoxamine 5'-phosphate + Pyruvate | cytosol | - | WP_053200706.1 | -
THZPSN: Thiazole phosphate synthesis | ATP + L-Cysteine + 1-deoxy-D-xylulose 5-phosphate + L-Tyrosine => 4-Methyl-5-(2-phosphoethyl)-thiazole + L-Alanine + AMP + CO2 + H+ + H2O + Diphosphate + 4-Hydroxy-benzyl alcohol | cytosol | - | WP_053199775.1 | -
TMPPP: Thiamine-phosphate diphosphorylase | 2-Methyl-4-amino-5-hydroxymethylpyrimidine diphosphate + 4-Methyl-5-(2-phosphoethyl)-thiazole + H+ => Diphosphate + Thiamin monophosphate | cytosol | 2.5.1.3 | WP_053194927.1 | -
TMPK: Thiamine-phosphate kinase | ATP + Thiamin monophosphate => ADP + Thiamine diphosphate | cytosol | 2.7.4.16 | WP_053199775.1 | -
TDP: Thiamin pyrophosphatase | H2O + Thiamine diphosphate => H+ + Phosphate + Thiamin monophosphate | cytosol | 3.6.1.15 | WP_053196004.1 | -
THZPSN3: Thiazole phosphate synthesis | ATP + Dehydroglycine + 1-deoxy-D-xylulose 5-phosphate + H+ + IscS with bound sulfur + NADPH => 4-Methyl-5-(2-phosphoethyl)-thiazole + AMP + CO2 + 2 H2O + IscS sulfur acceptor protein + NADP+ + Diphosphate | cytosol | - | - | -
ICYSDS: ISC Cysteine desulfuration | L-Cysteine + IscS sulfur acceptor protein => L-Alanine + IscS with bound sulfur | cytosol | - | WP_053198820.1 | -
I2FE2SR: ISC [2Fe-2S] regeneration | [2Fe-1S] desulfurated iron-sulfur cluster + IscS with bound sulfur + IscU scaffold protein => 4 H+ + IscS sulfur acceptor protein + IscU with bound [2Fe-2S] cluster | cytosol | - | WP_053198818.1 and WP_053198820.1 | -
I2FE2SS2: ISC [2Fe-2S] Synthesis II | FADH2 + 2 Fe2+ + 2 IscS with bound sulfur + IscU with bound [2Fe-2S] cluster => FAD + 6 H+ + 2 IscS sulfur acceptor protein + IscU with two bound [2Fe-2S] clusters | cytosol | - | WP_053198818.1 and WP_053198820.1 and WP_053199311.1 | -
I4FE4SR: ISC [4Fe-4S] Reduction | FADH2 + 2 H+ + IscU with two bound [2Fe-2S] clusters => FAD + IscU with bound [4Fe-4S] cluster | cytosol | - | WP_053198818.1 | -
I4FE4ST: ISC [4Fe-4S] Transfer | 4 H+ + IscU with bound [4Fe-4S] cluster => [4Fe-4S] iron-sulfur cluster + IscU scaffold protein | cytosol | - | WP_016834034.1 and WP_053198818.1 | -
LIPOS: Lipoate synthase | [4Fe-4S] iron-sulfur cluster + 2 S-Adenosyl-L-methionine + H+ + NAD+ + Octanoate (protein bound) => [2Fe-2S] iron-sulfur cluster + 2 5'-Deoxyadenosine + 2 Fe2+ + Lipoate (protein bound) + 2 L-Methionine + NADH | cytosol | - | WP_053201849.1 | -
BTS5: Biotin synthase | [2Fe-2S] iron-sulfur cluster + S-Adenosyl-L-methionine + Dethiobiotin => [2Fe-1S] desulfurated iron-sulfur cluster + Biotin + 5'-Deoxyadenosine + H+ + L-Methionine | cytosol | - | - | -
BTS3r: Biotin synthase | Dethiobiotin + 2 Sulfur <=> Biotin + Hydrogen sulfide | cytosol | 2.8.1.6 | - | -
5DOAN: 5'-deoxyadenosine nuclosidase | 5'-Deoxyadenosine + H2O => 5'-deoxyribose + Adenine | cytosol | - | WP_053199089.1 | -
FCLT: Ferrochelatase | Fe2+ + Protoporphyrin => 2 H+ + Protoheme | cytosol | 4.99.1.1 | WP_053195852.1 | -
SHCHF: Sirohydrochlorin ferrochelatase | Fe2+ + Sirohydrochlorin => 3 H+ + Siroheme | cytosol | 4.99.1.4 | WP_053198731.1 | -
I2FE2ST: ISC [2Fe-2S] Transfer | 4 H+ + IscU with bound [2Fe-2S] cluster => [2Fe-2S] iron-sulfur cluster + IscU scaffold protein | cytosol | - | WP_016834034.1 and WP_053198818.1 | -
MOADSUx: MoaD sulfuration (nadh, assumed) | IscS with bound sulfur + MoaD Protein with bound AMP + NADH => AMP + IscS sulfur acceptor protein + MoaD Protein with thiocarboxylate + NAD+ | cytosol | - | WP_053198820.1 and WP_053199181.1 | -
MPTS: Molybdopterin synthase | Cyclic pyranopterin monophosphate + Cu2+ + 2 MoaD Protein with thiocarboxylate => 5 H+ + 2 MoaD Protein with carboxylate + Molybdopterin | cytosol | - | WP_053199170.1 and WP_053199181.1 | -
MPTSS: Molybdopterin synthase sulfurylase | ATP + H+ + MoaD Protein with carboxylate => MoaD Protein with bound AMP + Diphosphate | cytosol | - | WP_053200790.1 | -
MPTAT: Molybdopterin adenylyltransferase | ATP + H+ + Molybdopterin => Adenylated molybdopterin + Diphosphate | cytosol | 2.7.7.75 | WP_053198537.1 or WP_053199767.1 | -
BMOCOS: Bis-molybdenum cofactor synthase | Molybdenum cofactor + Adenylated molybdopterin => AMP + Bis-molybdenum cofactor + Cu2+ | cytosol | - | WP_053197466.1 | -
BMOGDS1: Bis-molybdopterin guanine dinucleotide synthase (single GDP) | Bis-molybdenum cofactor + GTP + H+ => Bis-molybdopterin mono-guanine dinucleotide + Diphosphate | cytosol | - | WP_053197467.1 | -
BMOGDS2: Bis-molybdopterin guanine dinucleotide synthase | Bis-molybdopterin mono-guanine dinucleotide + GTP + H+ => Bis-molybdopterin guanine dinucleotide + Diphosphate | cytosol | - | WP_053197467.1 | -
MOCOS: Molybdenum cofactor synthase | 2 H+ + Molybdate + Adenylated molybdopterin => AMP + Cu2+ + H2O + Molybdenum cofactor | cytosol | - | WP_053197466.1 | -
GLUCYS: Gamma-glutamylcysteine synthetase | ATP + L-Cysteine + L-Glutamate => ADP + Gamma-L-Glutamyl-L-cysteine + H+ + Phosphate | cytosol | 6.3.2.2 | WP_053196497.1 | -
GTHS: Glutathione synthetase | ATP + Gamma-L-Glutamyl-L-cysteine + Glycine => ADP + Reduced glutathione + H+ + Phosphate | cytosol | 6.3.2.3 | WP_053200860.1 | -
FALGTHLs: Formaldehyde glutathione ligase (spontaneous) | Formaldehyde + Reduced glutathione <=> Hydroxymethylglutathione | cytosol | 4.4.1.22 | none (spontaneous) | -
FALDH2: Formaldehyde dehydrogenase | Hydroxymethylglutathione + NAD+ <=> S-Formylglutathione + H+ + NADH | cytosol | 1.1.1, 1.1.1.284 | WP_029363022.1 | -
SFGTHi: S-Formylglutathione hydralase | S-Formylglutathione + H2O => Formate + Reduced glutathione + H+ | cytosol | 3.1.2.12 | WP_053199013.1 | -
GTHOr: Glutathione oxidoreductase | Oxidized glutathione + H+ + NADPH <=> 2 Reduced glutathione + NADP+ | cytosol | 1.8.1.7 | WP_053196597.1 | -
GLUTRS: Glutamyl-tRNA synthetase | ATP + L-Glutamate + TRNA (Glu) => AMP + L-Glutamyl-tRNA(Glu) + Diphosphate | cytosol | 6.1.1.24 | WP_053196199.1 or WP_053198683.1 | -
GLUTRR: Glutamyl-tRNA reductase | L-Glutamyl-tRNA(Glu) + H+ + NADPH => L-Glutamate 1-semialdehyde + NADP+ + TRNA (Glu) | cytosol | 1.2.1.70 | WP_053195277.1 | -
G1SAT: Glutamate-1-semialdehyde aminotransferase | L-Glutamate 1-semialdehyde <=> 5-Amino-4-oxopentanoate | cytosol | 5.4.3.8 | WP_053195142.1 | -
PPBNGS: Porphobilinogen synthase | 2 5-Amino-4-oxopentanoate => H+ + 2 H2O + Porphobilinogen | cytosol | 4.2.1.24 | WP_053200823.1 | -
HMBS: Hydroxymethylbilane synthase | H2O + 4 Porphobilinogen => Hydroxymethylbilane + 4 Ammonium | cytosol | 4.3.1.8 | WP_053196806.1 | -
UPP3S: Uroporphyrinogen-III synthase | Hydroxymethylbilane => H2O + Uroporphyrinogen III | cytosol | 4.2.1.75 | WP_083457702.1 | -
UPP3MT: Uroporphyrinogen methyltransferase | 2 S-Adenosyl-L-methionine + Uroporphyrinogen III => 2 S-Adenosyl-L-homocysteine + Dihydrosirohydrochlorin + H+ | cytosol | 2.1.1.107 | WP_053196810.1 or WP_053198731.1 | -
SHCHD2: Sirohydrochlorin dehydrogenase (NAD) | Dihydrosirohydrochlorin + NAD+ => H+ + NADH + Sirohydrochlorin | cytosol | 1.3.1.76 | WP_053198731.1 | -
UPPDC1: Uroporphyrinogen decarboxylase (uroporphyrinogen III) | 4 H+ + Uroporphyrinogen III => 4 CO2 + Coproporphyrinogen III | cytosol | 4.1.1.37 | WP_053195407.1 | -
CPPPGO: Coproporphyrinogen oxidase (O2 required) | Coproporphyrinogen III + 2 H+ + O2 => 2 CO2 + 2 H2O + Protoporphyrinogen IX | cytosol | 1.3.3.3 | WP_053196254.1 | -
PPPGO: Protoporphyrinogen oxidase (aerobic) | 1.5 O2 + Protoporphyrinogen IX => 3 H2O + Protoporphyrin | cytosol | 1.3.3.4 | WP_053195273.1 or WP_053195826.1 | -
CPPPGO2: Oxygen Independent coproporphyrinogen-III oxidase | 2 S-Adenosyl-L-methionine + Coproporphyrinogen III => 2 CO2 + 2 5'-Deoxyadenosine + 2 L-Methionine + Protoporphyrinogen IX | cytosol | 1.3.99.22 | WP_053197962.1 or WP_053201721.1 | -
OHPBAT: O-Phospho-4-hydroxy-L-threonine:2-oxoglutarate aminotransferase | L-Glutamate + 2-Oxo-3-hydroxy-4-phosphobutanoate <=> 2-Oxoglutarate + O-Phospho-4-hydroxy-L-threonine | cytosol | 2.6.1.52 | WP_053200684.1 | -
AMMQLT8: S-adenosylmethione:2-demthylmenaquinole methyltransferase (menaquinone 8) | 2-Demethylmenaquinol 8 + S-Adenosyl-L-methionine => S-Adenosyl-L-homocysteine + H+ + Menaquinol 8 | cytosol | 2.1.1.163 | WP_053195091.1 | -
AMPMS: 4-amino-2-methyl-5-phosphomethylpyrimidine synthetase | 5-amino-1-(5-phospho-D-ribosyl)imidazole + H2O => 4-Amino-2-methyl-5-phosphomethylpyrimidine + 2 Formate + 4 H+ | cytosol | - | WP_053194922.1 | -
PMPK: Phosphomethylpyrimidine kinase | 4-Amino-2-methyl-5-phosphomethylpyrimidine + ATP => 2-Methyl-4-amino-5-hydroxymethylpyrimidine diphosphate + ADP | cytosol | 2.7.4.7 | WP_053194925.1 or WP_053194927.1 | -
2MAHMP: 2-Methyl-4-amino-5-hydroxymethylpyrimidine diphosphatase | 2-Methyl-4-amino-5-hydroxymethylpyrimidine diphosphate + H2O => 4-Amino-2-methyl-5-phosphomethylpyrimidine + H+ + Phosphate | cytosol | - | WP_053196004.1 | -
AMPMS2: 4-amino-2-methyl-5-phosphomethylpyrimidine synthetase | 5-amino-1-(5-phospho-D-ribosyl)imidazole + H2O + NAD+ => 4-Amino-2-methyl-5-phosphomethylpyrimidine + 2 Formate + 3 H+ + NADH | cytosol | - | WP_053194922.1 | -
ASP1DC: Aspartate 1-decarboxylase | L-Aspartate + H+ => Beta-Alanine + CO2 | cytosol | 4.1.1.15 | WP_053196008.1 | -
PANTS: Pantothenate synthase | Beta-Alanine + ATP + (R)-Pantoate => AMP + H+ + (R)-Pantothenate + Diphosphate | cytosol | 6.3.2.1 | WP_053198703.1 | -
PNTK: Pantothenate kinase | ATP + (R)-Pantothenate => D-4'-Phosphopantothenate + ADP + H+ | cytosol | 2.7.1.33 | WP_053195253.1 | -
PPNCL2: Phosphopantothenate-cysteine ligase | D-4'-Phosphopantothenate + CTP + L-Cysteine => N-((R)-4-Phosphopantothenoyl)-L-cysteine + CMP + H+ + Diphosphate | cytosol | 6.3.2.5 | WP_053199937.1 | -
PPCDC: Phosphopantothenoylcysteine decarboxylase | N-((R)-4-Phosphopantothenoyl)-L-cysteine + H+ => CO2 + Pantetheine 4'-phosphate | cytosol | 4.1.1.36 | WP_053199937.1 | -
PTPATi: Pantetheine-phosphate adenylyltransferase | ATP + H+ + Pantetheine 4'-phosphate => Dephospho-CoA + Diphosphate | cytosol | 2.7.7.3 | WP_029363547.1 | -
DPCOAK: Dephospho-CoA kinase | ATP + Dephospho-CoA => ADP + CoA + H+ | cytosol | 2.7.1.24 | WP_053194810.1 | -
ASPO3: L-aspartate oxidase | L-Aspartate + Ubiquinone-8 => H+ + Iminoaspartate + Ubiquinol-8 | cytosol | - | WP_053197713.1 | -
ASPO5: L-aspartate oxidase | L-Aspartate + Fumarate => H+ + Iminoaspartate + Succinate | cytosol | 1.5.99 | WP_053197713.1 | -
ASPO6: L-aspartate oxidase | L-Aspartate + O2 => H+ + Hydrogen peroxide + Iminoaspartate | cytosol | 1.4.3.16 | WP_053197713.1 | -
CBIAT: Cobinamide adenyltransferase | ATP + Cobinamide + H+ <=> Adenosyl cobinamide + Inorganic triphosphate | cytosol | 2.5.1.17 | WP_053198307.1 | -
CBLAT: Cob(I)alamin adenosyltransferase | ATP + Cob(I)alamin + H+ <=> Adenosylcobalamin + Inorganic triphosphate | cytosol | 2.5.1.17 | WP_053198307.1 | -
CBIAT_DELETE: Cobinamide adenyltransferase | ATP + Cobinamide + H2O => Adenosyl cobinamide + Phosphate + Diphosphate | cytosol | - | WP_053198307.1 | -
CBLAT_DELETE: Cob(I)alamin adenosyltransferase | ATP + Cob(I)alamin + H2O => Adenosylcobalamin + Phosphate + Diphosphate | cytosol | 2.5.1.17 | WP_053198307.1 | -
CHRPL: Chorismate pyruvate lyase | Chorismate => 4-Hydroxybenzoate + Pyruvate | cytosol | 4.1.3.40 | WP_053201111.1 | -
CPMPS: Cyclic pyranopterin monophosphate synthase | GTP + H2O => Cyclic pyranopterin monophosphate + Diphosphate | cytosol | 4.1.99.18 | WP_053195945.1 and WP_053197469.1 | -
DB4PS: 3,4-Dihydroxy-2-butanone-4-phosphate synthase | D-Ribulose 5-phosphate => 3,4-dihydroxy-2-butanone 4-phosphate + Formate + H+ | cytosol | 4.1.99.12 | WP_053195745.1 | -
RBFSa: Riboflavin synthase | 4-(1-D-Ribitylamino)-5-aminouracil + 3,4-dihydroxy-2-butanone 4-phosphate => 6,7-Dimethyl-8-(1-D-ribityl)lumazine + 2 H2O + Phosphate | cytosol | 2.5.1.78 | WP_053195746.1 or WP_053196771.1 | -
RBFSb: Riboflavin synthase | 2 6,7-Dimethyl-8-(1-D-ribityl)lumazine => 4-(1-D-Ribitylamino)-5-aminouracil + Riboflavin | cytosol | 2.5.1.9 | WP_053196771.1 or WP_053201281.1 | -
RBFK: Riboflavin kinase | ATP + Riboflavin => ADP + FMN + H+ | cytosol | 2.7.1.26 | WP_053199930.1 or WP_053200813.1 | -
FMNAT: FMN adenylyltransferase | ATP + FMN + H+ => FAD + Diphosphate | cytosol | 2.7.7.2 | WP_053199930.1 | -
FMNRx: FMN reductase | FMN + H+ + NADH => Reduced FMN + NAD+ | cytosol | 1.5.1.42 | WP_053195676.1 or WP_053198521.1 | -
FMNRx2: FMN reductase | FMN + H+ + NADPH => Reduced FMN + NADP+ | cytosol | 1.5.1.39 | WP_053198521.1 | -
DHNCOAS: 1,4-dihydroxy-2-napthoyl-CoA synthase | H+ + O-Succinylbenzoyl-CoA => 1,4-dihydroxy-2-napthoyl-CoA + H2O | cytosol | - | - | -
DHNCOAT: 1,4-dihydroxy-2-napthoyl-CoA thioesterase | 1,4-dihydroxy-2-napthoyl-CoA + H2O => CoA + 1,4-Dihydroxy-2-naphthoate + H+ | cytosol | - | WP_053200710.1 | -
E4PD: Erythrose 4-phosphate dehydrogenase | D-Erythrose 4-phosphate + H2O + NAD+ <=> 4-Phospho-D-erythronate + 2 H+ + NADH | cytosol | 1.2.1.72 | - | -
PERD: Erythronate 4-phosphate (4per) dehydrogenase | 4-Phospho-D-erythronate + NAD+ <=> H+ + NADH + 2-Oxo-3-hydroxy-4-phosphobutanoate | cytosol | 1.1.1.290 | WP_053196526.1 | -
GDPDPK: GDP diphosphokinase | ATP + GDP => AMP + H+ + Guanosine 3',5'-bis(diphosphate) | cytosol | 2.7.6.5 | WP_053198871.1 or WP_053199110.1 | -
PPGPPDP: Guanosine-3',5'-bis(diphosphate) 3'-diphosphatase | H2O + Guanosine 3',5'-bis(diphosphate) => GDP + Diphosphate | cytosol | 3.1.7.2 | WP_053199110.1 | -
GTHRDHpp: Glutathione hydralase (periplasmic) | Reduced glutathione + H2O => Cys-Gly + L-Glutamate | periplasm | 3.4.19, 3.4.19.13 | WP_053195666.1 | -
GTPCI: GTP cyclohydrolase I | GTP + H2O => 2-Amino-4-hydroxy-6-(erythro-1,2,3-trihydroxypropyl)dihydropteridine triphosphate + Formate + H+ | cytosol | 3.5.4.16 | WP_053200190.1 | -
DNTPPA: Dihydroneopterin triphosphate pyrophosphatase | 2-Amino-4-hydroxy-6-(erythro-1,2,3-trihydroxypropyl)dihydropteridine triphosphate + H2O => Dihydroneopterin monophosphate + H+ + Diphosphate | cytosol | 3.6.1.67 | WP_053194806.1 or WP_053194825.1 or WP_053196197.1 or WP_053197964.1 or WP_053198182.1 or WP_053198590.1 or WP_053200544.1 | -
DNMPPA: Dihydroneopterin monophosphate dephosphorylase | Dihydroneopterin monophosphate + H2O => Dihydroneopterin + Phosphate | cytosol | 3.6.1.- | WP_053194825.1 or WP_053196197.1 or WP_053197964.1 or WP_053198590.1 | -
DHNPA2r: Dihydroneopterin aldolase reversible | Dihydroneopterin <=> 6-hydroxymethyl dihydropterin + Glycolaldehyde | cytosol | 4.1.2.25 | - | -
HPPK2: 6-hydroxymethyl-dihydropterin pyrophosphokinase | 6-hydroxymethyl dihydropterin + ATP => 6-hydroxymethyl-dihydropterin pyrophosphate + AMP + H+ | cytosol | 2.7.6.3 | WP_053195888.1 | -
GTPCII2: GTP cyclohydrolase II (25drapp) | GTP + 3 H2O => 2,5-Diamino-6-(ribosylamino)-4-(3H)-pyrimidinone 5'-phosphate + Formate + 2 H+ + Diphosphate | cytosol | 3.5.4.25 | - | -
DHPPDA2: Diaminohydroxyphosphoribosylaminopryrimidine deaminase (25drapp) | 2,5-Diamino-6-(ribosylamino)-4-(3H)-pyrimidinone 5'-phosphate + H+ + H2O => 5-Amino-6-(5'-phosphoribosylamino)uracil + Ammonium | cytosol | 3.5.4.26 | WP_053195684.1 | -
APRAUR: 5-amino-6-(5-phosphoribosylamino)uracil reductase | 5-Amino-6-(5'-phosphoribosylamino)uracil + H+ + NADPH => 5-Amino-6-(5'-phosphoribitylamino)uracil + NADP+ | cytosol | 1.1.1.193 | WP_053195684.1 | -
PMDPHT: Pyrimidine phosphatase | 5-Amino-6-(5'-phosphoribitylamino)uracil + H2O => 4-(1-D-Ribitylamino)-5-aminouracil + Phosphate | cytosol | 3.1.3.- | - | -
GTPDPK: GTP diphosphokinase | ATP + GTP => AMP + Guanosine 3'-diphosphate 5'-triphosphate + H+ | cytosol | 2.7.6.5 | WP_053198871.1 | -
GDPTPDP: Guanosine 3'-diphosphate 5'-triphosphate 3'-diphosphatase | Guanosine 3'-diphosphate 5'-triphosphate + H2O => GTP + Diphosphate | cytosol | 3.1.7.2 | WP_053199110.1 | -
GTPDPDP: Guanosine-5'-triphosphate,3'-diphosphate diphosphatase | Guanosine 3'-diphosphate 5'-triphosphate + H2O => H+ + Phosphate + Guanosine 3',5'-bis(diphosphate) | cytosol | 3.6.1.40 | WP_053199371.1 | -
HMPK1: Hydroxymethylpyrimidine kinase (ATP) | 4-Amino-5-hydroxymethyl-2-methylpyrimidine + ATP => 4-Amino-2-methyl-5-phosphomethylpyrimidine + ADP + H+ | cytosol | 2.7.1.49 | WP_053194925.1 or WP_053194927.1 | -
LIPOCT: Lipoyl(octanoyl) transferase | H+ + Octanoyl-ACP (n-C8:0ACP) => Acyl carrier protein + Octanoate (protein bound) | cytosol | - | WP_053201013.1 | -
MOHMT: 3-methyl-2-oxobutanoate hydroxymethyltransferase | 3-Methyl-2-oxobutanoate + H2O + 5,10-Methylenetetrahydrofolate => 2-Dehydropantoate + 5,6,7,8-Tetrahydrofolate | cytosol | 2.1.2.11 | WP_053195862.1 | -
DPR: 2-dehydropantoate 2-reductase | 2-Dehydropantoate + H+ + NADPH => NADP+ + (R)-Pantoate | cytosol | 1.1.1.169 | WP_053195548.1 | -
NADDP: NAD diphosphatase | H2O + NAD+ => AMP + 2 H+ + NMN | cytosol | 3.6.1.9 | WP_053195734.1 or WP_053197609.1 | -
NMNAT: Nicotinamide-nucleotide adenylyltransferase | ATP + H+ + NMN => NAD+ + Diphosphate | cytosol | 2.7.7.18 | WP_053196252.1 | -
NADK: NAD kinase | ATP + NAD+ => ADP + H+ + NADP+ | cytosol | 2.7.1.23 | WP_053195848.1 | -
NADN: NAD nucleosidase | H2O + NAD+ => ADPribose + H+ + Nicotinamide | cytosol | 3.5.1.- | - | -
NNAM: Nicotinamidase | H2O + Nicotinamide => Nicotinate + Ammonium | cytosol | 3.5.1.19 | WP_053199920.1 | -
NAMNPP: Nicotinic acid mononucleotide pyrophosphorylase | ATP + H2O + Nicotinate + 5-Phospho-alpha-D-ribose 1-diphosphate => ADP + Nicotinate D-ribonucleotide + Phosphate + Diphosphate | cytosol | 6.3.4.21 | WP_053198550.1 | -
NADS1: NAD synthase (nh3) | ATP + Deamino-NAD+ + Ammonium => AMP + H+ + NAD+ + Diphosphate | cytosol | 6.3.1.5 | WP_053196002.1 or WP_053196817.1 | -
PYDXK: Pyridoxal kinase | ATP + Pyridoxal => ADP + H+ + Pyridoxal 5'-phosphate | cytosol | 2.7.1.35 | - | -
RNMK: Ribosylnicotinamide kinase | ATP + N Ribosylnicotinamide C11H15N2O5 => ADP + H+ + NMN | cytosol | 2.7.1.22 | WP_053196413.1 | -
TYRL: Tyrosine lyase | S-Adenosyl-L-methionine + NADPH + L-Tyrosine => P-Cresol + 5'-Deoxyadenosine + Dehydroglycine + H+ + L-Methionine + NADP+ | cytosol | 4.1.99.19 | WP_053194923.1 | -